One subsystem of EMBL GEMs Chlamydophila pecorum E58, a genome-scale metabolic model of Chlamydophila pecorum E58: 6 reactions and 1 gene.
The model file names no subsystems; reactions are grouped by the subsystem or pathway that their identifiers have in BiGG, VMH, KEGG or MetaCyc, so a group may be only a fragment of its pathway.

1. 4 hydroxyphenylacetate 3 monooxygenase FADH2, EC 1.14.14.9
   FADH2 + O2 + 4-Hydroxyphenylacetate → FAD + H2O + 3-4-Dihydroxyphenylacetate  (cytosol)

2. 3 4 dihydroxyphenylacetate 2 3 dioxygenase, EC 1.13.11.15
   O2 + 3-4-Dihydroxyphenylacetate → H+ + 2-Hydroxy-5-carboxymethylmuconate-Semialdehyde  (cytosol)
   Genes: WP_013712877.1

3. 5 carboxymethyl 2 hydroxymuconate delta isomerase, EC 5.3.3.10
   5-Carboxymethyl-2-hydroxymuconate → 5-Carboxy-2-oxohept-3-enedioate  (cytosol)

4. 5 carboxy 2 oxohept 3 enedioate decarboxylation
   H+ + 5-Carboxy-2-oxohept-3-enedioate → CO2 + 2-Hydroxyhepta-2-4-dienedioate  (cytosol)

5. 2hh24dd hydratase
   H2O + 2-Hydroxyhepta-2-4-dienedioate → 4-Hydroxy-2-ketopimelate  (cytosol)

6. 4h2kpi Lyase, EC 4.1.2.52
   4-Hydroxy-2-ketopimelate → Pyruvate + Succinic semialdehyde  (cytosol)

Subsystem: 4 hydroxyphenylacetate catabolism